C5-Branched dibasic acid metabolism - Babylonia areolata (ivory shell)
KEGG pathway barl00660
Organism: Babylonia areolata (ivory shell) (Eukaryotes > Animals > other Protostomes > Mollusks)
Derived from the reference map by orthology, which does not show that the pathway is active here.
Only part of this genome's gene assignments is listed here.
Class: Metabolism > Carbohydrate metabolism

Reactions
  cis-Aconitate => Itaconate. cis-Aconitate <=> Itaconate + CO2 (R02243, EC 4.1.1.6). Catalysed by aconitate decarboxylase: 143280068.
